One subsystem of AGORA2 Clostridium tyrobutyricum UC7086, a genome-scale metabolic model of Clostridium tyrobutyricum UC7086, version 2.01: 16 reactions and 14 genes.

1. 1-deoxy-D-xylulose 5-phosphate synthase, EC 4.1.3.37
   Glyceraldehyde 3-phosphate + proton + Pyruvate → Carbon dioxide + 1-deoxy-D-xylulose 5-phosphate  (cytosol)
   Genes: 1212547.3.356.peg
   MetaNetX MNXR55306

2. 1-deoxy-D-xylulose reductoisomerase, reversible, EC 1.1.1.267
   1-deoxy-D-xylulose 5-phosphate + proton + Nicotinamide adenine dinucleotide phosphate - reduced ⇌ 2-C-methyl-D-erythritol 4-phosphate + Nicotinamide adenine dinucleotide phosphate  (cytosol)
   Genes: B380_RS0101065 or WP_017750616.1
   MetaNetX MNXR1818

3. 2-C-methyl-D-erythritol 4-phosphate cytidylyltransferase, EC 2.7.7.60
   2-C-methyl-D-erythritol 4-phosphate + CTP + proton → 4-(cytidine 5-diphospho)-2-C-methyl-D-erythritol + Diphosphate  (cytosol)
   Genes: B380_RS0113335 or ispD [WP_017752967.1]
   MetaNetX MNXR69431

4. 4-(cytidine 5-diphospho)-2-C-methyl-D-erythritol kinase, EC 2.7.1.148
   4-(cytidine 5-diphospho)-2-C-methyl-D-erythritol + ATP → 2-phospho-4-(cytidine 5-diphospho)-2-C-methyl-D-erythritol + ADP + proton  (cytosol)
   Genes: B380_RS0106880
   MetaNetX MNXR1102

5. 2-C-methyl-D-erythritol 2,4-cyclodiphosphate synthase, EC 4.6.1.12
   2-phospho-4-(cytidine 5-diphospho)-2-C-methyl-D-erythritol → 2-C-methyl-D-erythritol 2,4-cyclodiphosphate + CMP  (cytosol)
   Genes: ispF [WP_017750891.1] or B380_RS0102470
   MetaNetX MNXR3474

6. 2C-methyl-D-erythritol 2,4 cyclodiphosphate dehydratase, EC 1.17.7.1
   2-C-methyl-D-erythritol 2,4-cyclodiphosphate + Nicotinamide adenine dinucleotide - reduced → 1-hydroxy-2-methyl-2-(E)-butenyl 4-diphosphate + Water + Nicotinamide adenine dinucleotide  (cytosol)
   Genes: B380_RS0101055
   MetaNetX MNXR55700

7. 1-hydroxy-2-methyl-2-(E)-butenyl 4-diphosphate reductase (dmpp), EC 1.17.1.2
   1-hydroxy-2-methyl-2-(E)-butenyl 4-diphosphate + proton + Nicotinamide adenine dinucleotide - reduced → Dimethylallyl diphosphate + Water + Nicotinamide adenine dinucleotide  (cytosol)
   Genes: B380_RS0115075 or WP_017753303.1
   MetaNetX MNXR68731

8. 4-hydroxy-3-methylbut-2-enyl diphosphate reductase (NADP), reversible, EC 1.17.1.2
   1-hydroxy-2-methyl-2-(E)-butenyl 4-diphosphate + proton + Nicotinamide adenine dinucleotide phosphate - reduced ⇌ Dimethylallyl diphosphate + Water + Nicotinamide adenine dinucleotide phosphate  (cytosol)
   Genes: WP_017753303.1 or B380_RS0115075
   MetaNetX MNXR71767

9. dimethylallyl-diphosphate:leachianone-G 2-dimethylallyltransferase
   Dimethylallyl diphosphate + Leachianone G ⇌ Diphosphate + Sophoraflavanone G  (cytosol)
   Genes: B380_RS0115105

10. 1-hydroxy-2-methyl-2-(E)-butenyl 4-diphosphate reductase (ipdp), EC 1.17.1.2
   1-hydroxy-2-methyl-2-(E)-butenyl 4-diphosphate + proton + Nicotinamide adenine dinucleotide - reduced → Water + Isopentenyl diphosphate + Nicotinamide adenine dinucleotide  (cytosol)
   Genes: B380_RS0115075 or WP_017753303.1
   MetaNetX MNXR55660

11. geranylgeranyltranstransferase, EC 2.5.1.81
   2-trans,6-trans,10-trans-geranylgeranyl diphosphate(3-) + Isopentenyl diphosphate → all-trans-Pentaprenyl diphosphate + Diphosphate  (cytosol)
   Genes: B380_RS0103455
   MetaNetX MNXR71442

12. trans-pentaprenyltranstransferase, EC 2.5.1.90
   Isopentenyl diphosphate + all-trans-Pentaprenyl diphosphate → all-trans-Hexaprenyl diphosphate + Diphosphate  (cytosol)
   Genes: B380_RS0103455
   MetaNetX MNXR74519

13. trans-hexaprenyltranstransferase, EC 2.5.1.30
   all-trans-Hexaprenyl diphosphate + Isopentenyl diphosphate → all-trans-Heptaprenyl diphosphate + Diphosphate  (cytosol)
   Genes: B380_RS0103455 and unknown gene
   MetaNetX MNXR69238

14. all-trans-Heptaprenyltransferase, EC 2.5.1.90
   all-trans-Heptaprenyl diphosphate + Isopentenyl diphosphate → all-trans-Octaprenyl diphosphate + Diphosphate  (cytosol)
   MetaNetX MNXR74518

15. isopentenyl-diphosphateNAD(P)+ oxidoreductase, EC 1.17.1.2
   1-hydroxy-2-methyl-2-(E)-butenyl 4-diphosphate + proton + Nicotinamide adenine dinucleotide phosphate - reduced → Water + Isopentenyl diphosphate + Nicotinamide adenine dinucleotide phosphate  (cytosol)
   Genes: B380_RS0115075 or WP_017753303.1
   MetaNetX MNXR57060

16. S-prenyl-L-cysteine:oxygen oxidoreductase
   Water + O2 + Prenyl-L-cysteine → L-cysteine + Hydrogen peroxide + Prenal  (cytosol)
   Genes: WP_017752371.1

Subsystem: Terpenoid backbone biosynthesis